Organism: Marchantia polymorpha
Source: MpolymorphaCyc enzyme list, placed on PMN pathways by enzyme name (computationally predicted pathway/genome database)

Steps:
1. L-tyrosine + H+ => tyramine + CO2 (EC 4.1.1.28, 4.1.1.25)
   enzyme: tyrosine decarboxylase, encoded by Mapoly0049s0042, Mapoly0057s0014
2. tyramine + dioxygen + H2O => (4-hydroxyphenyl)acetaldehyde + ammonium + hydrogen peroxide (EC 1.4.3.4)
   no enzyme is linked to this step in the database
3. H+ + (4-hydroxyphenyl)acetaldehyde + NADH => 4-tyrosol + NAD+ (EC 1.1.1.1)
   no enzyme is linked to this step in the database
4. 4-tyrosol + UDP-α-D-glucose => salidroside + UDP + H+
   no enzyme is linked to this step in the database

Genes (2): Mapoly0049s0042, Mapoly0057s0014

The pathway described above is: salidroside biosynthesis

Identifier: PWY-6802
Pathway class: Secondary Metabolite Biosynthesis
Evidence in the reference record: computational

Summary (from the reference record of this pathway):
salidroside is an important pharmaceutical compound isolated from Rhodiola species. These species are mainly found in alpine regions of Asia and Scandinavia. salidroside is an adaptogen with medicinal properties such as anti-fatigue, anti-senescence and anti-radiation effects. Natural habitats are limiting for its continuous supply and the cultivation of this plant requires 4-5 years, therefore, alternate ways to produce salidroside have been explored using in vitro studies. salidroside is a phenylethanoid glycoside and is derived from phenylalanine or L-tyrosine. Over expression of PAL gene did not increase salidroside production as shown in this study [PMID 18426479]. salidroside production, using Rhodiola sachalinensis hairy roots induced by Agrobacterium rhizogenes gave promising yields. The optimal concentration of the precursors; tyrosol, phenylalanine and L-tyrosine along with elicitor concentration was established in this study [PMID 17329834]. salidroside is mainly found in the roots. The glycosylation of tyrosol is the final step of the biosynthesis of salidroside, the glycosyltransferases responsible for salidroside biosynthesis have been isolated [PMID 21497865] and [PMID 17333022]. The biosynthesis of tyrosol was worked out latter; its precursor was thought to be tyramine, which is synthesized from L-tyrosine. The isolation and over expression of a tyrosine decarboxylase resulted in the increase in tyrosol and salidroside production, indicating its role in the biosynthesis of salidroside [PMID 21538102]. Further, in this study [PMID 15227984] it has been shown that red light promotes salidroside production but decreases the plant biomass.
